Coenzyme A biosynthesis in Bartonella callosciuri

Class: Cofactor biosynthesis. Proteins placed by automatic annotation (unreviewed entries).

Sub-pathway: CoA from (R)-pantothenate
Step 1 of 5: pantothenate kinase (EC 2.7.1.33). Genes: coaA (HNQ69_000488, A0A840NZ63)
  (R)-pantothenate + ATP = (R)-4'-phosphopantothenate + ADP + H(+) [RHEA:16373]
Step 3 of 5: phosphopantothenoylcysteine decarboxylase (EC 4.1.1.36); phosphopantothenate--cysteine ligase (CTP) (EC 6.3.2.5). Genes: coaBC (HNQ69_000901, A0A840NV11)
  N-[(R)-4-phosphopantothenoyl]-L-cysteine + H(+) = (R)-4'-phosphopantetheine + CO2 [RHEA:16793]
  (R)-4'-phosphopantothenate + L-cysteine + CTP = N-[(R)-4-phosphopantothenoyl]-L-cysteine + CMP + diphosphate + H(+) [RHEA:19397]
Step 4 of 5: pantetheine-phosphate adenylyltransferase (EC 2.7.7.3). Genes: coaD (HNQ69_000045, A0A840NPB4)
  (R)-4'-phosphopantetheine + ATP + H(+) = 3'-dephospho-CoA + diphosphate [RHEA:19801]
Step 5 of 5: dephospho-CoA kinase (EC 2.7.1.24). Genes: coaE (HNQ69_000871, A0A840NUY5)
  3'-dephospho-CoA + ATP = ADP + CoA + H(+) [RHEA:18245]
